A KEGG organism pathway
Organism: Lactuca sativa (garden lettuce) (Eukaryotes > Plants > Eudicots > Daisy family)
The steps and any description are KEGG's general ones. This genome's genes are matched to them by orthology.

[Reaction sequence 1]
1. D-Glucose 1-phosphate => UDP-glucose. UTP + D-Glucose 1-phosphate <=> Diphosphate + UDP-glucose (R00289, EC 2.7.7.9). Catalysed by UTP--glucose-1-phosphate uridylyltransferase: 111890601, 111921844, 111883436.
2. UDP-glucose => Amylose. UDP-glucose + Amylose <=> UDP + Amylose (R00292, EC 2.4.1.242). Catalysed by granule-bound starch synthase: GBSS1 (111911063).
3. From the substrate of step 1: D-Glucose 1-phosphate => ADP-glucose. ATP + D-Glucose 1-phosphate <=> Diphosphate + ADP-glucose (R00948, EC 2.7.7.27). Catalysed by glucose-1-phosphate adenylyltransferase: LOC111896753 (111896753), LOC111920635 (111920635), ADG1 (111914565), LOC111918243 (111918243), APS2 (111901185), LOC111886178 (111886178).
4. ADP-glucose => Amylose. ADP-glucose + Amylose <=> ADP + Amylose (R02421, EC 2.4.1.21, 2.4.1.242). Catalysed by starch synthase: SS3 (111896254), SS1 (111920428), SS4 (111908062), SS2 (111921607), LOC111885045 (111885045); granule-bound starch synthase: GBSS1.
5. Amylose <=> Starch (R02110, EC 2.4.1.18). Catalysed by 1,4-alpha-glucan branching enzyme: EMB2729 (111889686), 111894355, 111878429.

[Reaction sequence 2]
1. Starch => D-Glucose 1-phosphate. Starch + Orthophosphate <=> Amylose + D-Glucose 1-phosphate (R02111, EC 2.4.1.1). Catalysed by glycogen phosphorylase: 111902643, 111880191, PHS2 (111880317), 111884671; 4-alpha-glucanotransferase: DPE1 (111918908), DPE2 (111917066).
2. D-Glucose 1-phosphate <=> D-Glucose 6-phosphate (R08639, EC 5.4.2.2). Catalysed by phosphoglucomutase: LOC111890375 (111890375), PGM (111901682).

[Further reactions]
  Starch => Maltodextrin. Starch + n H2O <=> (n+1) Maltodextrin (R11261, EC 3.2.1.68). Catalysed by isoamylase: ISA1 (111893167), ISA3 (111911680), DBE1 (111886399).
  D-Glucose => D-Glucose 6-phosphate. ATP + D-Glucose <=> ADP + D-Glucose 6-phosphate (R00299, EC 2.7.1.1). Catalysed by hexokinase: HXK3 (111888746), LOC111900080 (111900080), HKL3 (111896250), LOC111910298 (111910298), LOC111903825 (111903825), LOC111888031 (111888031).
  alpha,alpha-Trehalose => D-Glucose. alpha,alpha-Trehalose + H2O <=> 2 D-Glucose (R00010, EC 3.2.1.28). Catalysed by alpha,alpha-trehalase: TRE1 (111893770).
  D-Glucose 6-phosphate <=> D-Fructose 6-phosphate (R00771, EC 5.3.1.9). Catalysed by glucose-6-phosphate isomerase: 111890295, PGI1 (111913409).
  UDP-glucose + D-Glucose 6-phosphate => alpha,alpha'-Trehalose 6-phosphate. UDP-glucose + alpha-D-Glucose 6-phosphate <=> UDP + alpha,alpha'-Trehalose 6-phosphate (R02737, EC 2.4.1.15). Catalysed by trehalose 6-phosphate synthase/phosphatase: TPS11 (111894799), LOC111895548 (111895548), LOC111917721 (111917721), TPS1 (111905075), LOC111908530 (111908530), LOC111900939 (111900939), LOC111880675 (111880675), LOC111909363 (111909363), LOC111914014 (111914014), LOC111879512 (111879512), LOC111884102 (111884102), TPS5 (111884108), LOC111884209 (111884209), LOC111885335 (111885335), LOC111886216 (111886216), LOC111887211 (111887211).
  alpha,alpha'-Trehalose 6-phosphate => alpha,alpha-Trehalose. alpha,alpha'-Trehalose 6-phosphate + H2O <=> alpha,alpha-Trehalose + Orthophosphate (R02778, EC 3.1.3.12). Catalysed by trehalose 6-phosphate phosphatase: 111899324, TPPJ (111910740), 111910858, 111903874, 111888876, 111881541, 111904084, TPPG (111913892), 111876802; trehalose 6-phosphate synthase/phosphatase: TPS11, LOC111895548, LOC111917721, TPS1, LOC111908530, LOC111900939, LOC111880675, LOC111909363, LOC111914014, LOC111879512, LOC111884102, TPS5, LOC111884209, LOC111885335, LOC111886216, LOC111887211.
  Cellobiose => D-Glucose. Cellobiose + H2O <=> 2 D-Glucose (R00306, EC 3.2.1.21). Catalysed by beta-glucosidase: LOC111920522 (111920522); beta-glucosidase: 111899784, 111899787, 111899789, 111899790, 111907753, 111887319, 111887443; beta-glucosidase: 111915136, 111920034, 111910046, 111904869, 111916906, 111916989, 111916994, 111886152.
  Cellulose => Cellodextrin. Cellulose + H2O <=> Cellulose + Cellodextrin (R11307, EC 3.2.1.4). Catalysed by endoglucanase: GH9B13 (111888765), 111889435, 111898782, GH9A4 (111893196), 111890388, 111894312, 111920380, 111918791, 111907894, 111908732, CEL3 (111911652), 111911793, 111901105, 111917193, 111914012, GH9C1 (111884377), 111887747.
  Cellodextrin => Cellobiose + D-Glucose. Cellodextrin + (n-2) H2O <=> (n-2) D-Glucose + Cellobiose (R02887, EC 3.2.1.21). Catalysed by beta-glucosidase: LOC111920522; beta-glucosidase: 111899784, 111899787, 111899789, 111899790, 111907753, 111887319, 111887443; beta-glucosidase: 111915136, 111920034, 111910046, 111904869, 111916906, 111916989, 111916994, 111886152.
  Cellodextrin <=> Cellobiose (R11308, EC 3.2.1.4). Catalysed by endoglucanase: GH9B13, 111889435, 111898782, GH9A4, 111890388, 111894312, 111920380, 111918791, 111907894, 111908732, CEL3, 111911793, 111901105, 111917193, 111914012, GH9C1, 111887747.
  ADP-glucose => D-Glucose 1-phosphate. ADP-glucose + H2O <=> AMP + D-Glucose 1-phosphate (R00951, EC 3.6.1.21). Catalysed by ADP-sugar diphosphatase: NUDX14 (111898920).
  Starch <=> Dextrin + Maltose (R02112, EC 3.2.1.1, 3.2.1.2). Catalysed by alpha-amylase: 111891355, 111896119, AMY2 (111914316), 111920082, 111908838; beta-amylase: BMY2 (111898513), BAM5 (111890627), BAM1 (111918429), CT-BMY (111907369), BAM2 (111902686), BAM7 (111902687).
  Maltose => D-Glucose. Maltose + H2O <=> 2 D-Glucose (R00028, EC 3.2.1.20). Catalysed by alpha-glucosidase: 111901860, 111901862.
  Maltose => D-Glucose + Amylose. Amylose + n D-Glucose <=> n Maltose (R05196, EC 2.4.1.25). Catalysed by 4-alpha-glucanotransferase: DPE1, DPE2.
  Maltodextrin => Maltose. Maltodextrin + H2O <=> Maltose (R11262, EC 3.2.1.1, 3.2.1.2). Catalysed by alpha-amylase: 111891355, 111896119, AMY2, 111920082, 111908838; beta-amylase: BMY2, BAM5, BAM1, CT-BMY, BAM2, BAM7.
  UDP-glucose => D-Glucose 1-phosphate. UDP-glucose + H2O <=> UMP + D-Glucose 1-phosphate (R00287, EC 3.6.1.9). Catalysed by ectonucleotide pyrophosphatase/phosphodiesterase family member 1/3: LOC111905660 (111905660).
  UDP-glucose => Sucrose 6'-phosphate. UDP-glucose + D-Fructose 6-phosphate <=> UDP + Sucrose 6'-phosphate (R00766, EC 2.4.1.14). Catalysed by sucrose-phosphate synthase: LOC111895225 (111895225), SPS3F (111893900), ATSPS4F (111908812), LOC111877807 (111877807), LOC111881846 (111881846).
  Sucrose 6'-phosphate => Sucrose. Sucrose 6'-phosphate + H2O <=> Sucrose + Orthophosphate (R00805, EC 3.1.3.24). Catalysed by sucrose-6-phosphatase: 111899801, 111916621.
  Sucrose => D-Glucose + D-Fructose. Sucrose + H2O <=> D-Fructose + D-Glucose (R00801, EC 3.2.1.20, 3.2.1.26). Catalysed by alpha-glucosidase: 111901860, 111901862; beta-fructofuranosidase: LOC111885365 (111885365), LOC111921013 (111921013), LOC111921015 (111921015), LOC111921108 (111921108), LOC111910854 (111910854), LOC111904562 (111904562), LOC111917231 (111917231), LOC111917233 (111917233), LOC111921064 (111921064), LOC111902010 (111902010), LOC111877666 (111877666), LOC111882574 (111882574), LOC111882591 (111882591), LOC111883991 (111883991), LOC111884003 (111884003).
  D-Fructose => D-Fructose 6-phosphate. ATP + D-Fructose <=> ADP + D-Fructose 6-phosphate (R00760, EC 2.7.1.1, 2.7.1.4). Catalysed by hexokinase: HXK3, LOC111900080, HKL3, LOC111910298, LOC111903825, LOC111888031; fructokinase: 111894335, 111899390, 111908821, 111903244, 111900263, 111901684, 111878574.
  D-Fructose + UDP-glucose => Sucrose. UDP-glucose + D-Fructose <=> UDP + Sucrose (R00806, EC 2.4.1.13). Catalysed by sucrose synthase: SUS3 (111888768), LOC111890876 (111890876), LOC111895013 (111895013), LOC111899116 (111899116), LOC111899117 (111899117), LOC111916035 (111916035), LOC111885089 (111885089).
  Sucrose 6-phosphate => D-Fructose + D-Glucose 6-phosphate. Sucrose 6-phosphate + H2O <=> D-Fructose + D-Glucose 6-phosphate (R03921, EC 3.2.1.26). Catalysed by beta-fructofuranosidase: LOC111885365, LOC111921013, LOC111921015, LOC111921108, LOC111910854, LOC111904562, LOC111917231, LOC111917233, LOC111921064, LOC111902010, LOC111877666, LOC111882574, LOC111882591, LOC111883991, LOC111884003.
  1,3-beta-D-Glucan => D-Glucose. 1,3-beta-D-Glucan + H2O <=> D-Glucose + 1,3-beta-D-Glucan (R00308, EC 3.2.1.39). Catalysed by glucan endo-1,3-beta-glucosidase 1/2/3: 111890934, 111915829, 111883437, 111886692; glucan endo-1,3-beta-glucosidase 4: 111889495, 111890159; glucan endo-1,3-beta-glucosidase 5/6: 111897045, 111887677.
  beta-D-Glucoside => D-Glucose. beta-D-Glucoside + H2O <=> D-Glucose + ROH (R03527, EC 3.2.1.21). Catalysed by beta-glucosidase: LOC111920522; beta-glucosidase: 111899784, 111899787, 111899789, 111899790, 111907753, 111887319, 111887443; beta-glucosidase: 111915136, 111920034, 111910046, 111904869, 111916906, 111916989, 111916994, 111886152.

The pathway described above: Starch and sucrose metabolism - Lactuca sativa (garden lettuce)
KEGG pathway lsv00500
Class: Metabolism > Carbohydrate metabolism

[Modules complete in this genome]
  Glycogen biosynthesis, glucose-1P => glycogen/starch (M00854)
